Organism: Gomphillus americanus. Proteins placed by automatic annotation (unreviewed entries).

Sub-pathway: L-kynurenine from L-tryptophan
Step 2 of 2: arylformamidase (EC 3.5.1.9). Genes: GOMPHAMPRED_001895 (A0A8H3IN69)
  N-formyl-L-kynurenine + H2O = L-kynurenine + formate + H(+) [RHEA:13009]

Pathway: L-tryptophan degradation via kynurenine pathway (amino-acid degradation) in Gomphillus americanus.
